# ABC transporters - Cryptococcus gattii
KEGG pathway cgi02010
Organism: Cryptococcus gattii (Eukaryotes > Fungi > Basidiomycetes > Tremellomycetes)
Genes are placed on KEGG's reference pathway by orthology. The organism may not use every step.
Class: Environmental Information Processing > Membrane transport

Genes
  CGB_B5680W: ATP-binding cassette (ABC) transporter [K05657]
  CGB_A9140C: multidrug resistance protein 1 [K05658; EC 7.6.2.2]
  CGB_B6670C: ATP-binding cassette(ABC) transporter required for the export of A-factor; Ste6p [K05658; EC 7.6.2.2]
  CGB_H2660W: ATP-binding cassette (ABC) transporter [K05662]
  CGB_C8430W: metal resistance protein ycf1 [K05665; EC 7.6.2.3]
  CGB_C5730C: adrenoleukodystrophy protein [K15628; EC 7.6.2.4]
  CGB_A7100C: ATP-binding cassette (ABC) transporter [K15628; EC 7.6.2.4]
  CGB_F0030W: ATP-dependent permease [K05681]
  CGB_A0010C: xenobiotic-transporting ATPase [K08711]
  CGB_J2460C: ATP-binding cassette (ABC) transporter [K08711]
  ATP-binding cassette (ABC) transporter (CGB_A8170W): Pdr11p [K08711]
  CGB_N1170W: membrane protein of the ATP-binding cassette (ABC) transporter superfamily; Pdr11p [K08712]
  CGB_N1070C: ABC transporter PMR5 [K08712]
